Urea degradation in Colletotrichum sojae

Class: Nitrogen metabolism. Proteins placed by automatic annotation (unreviewed entries).

Sub-pathway: CO(2) and NH(3) from urea (urease route)
Step 1 of 1: urease (EC 3.5.1.5). Genes: CSOJ01_00627 (A0A8H6JXF3)
  urea + 2 H2O + H(+) = hydrogencarbonate + 2 NH4(+) [RHEA:20557]
